One subsystem of 9925 (GEMsforTrophicLevels), a genome-scale metabolic model of Capra hircus: 112 reactions and 9 genes.

1. HMR_0161, EC 2.3.1.7
   CoA + O-butanoylcarnitine ⇌ butyryl-CoA + L-carnitine  (mitochondria)
   Genes: CPT2 or CRAT
   Evidence: PMID 12133002, 4475632, 5810070

2. HMR_0160
   L-carnitine [cytosol] + O-butanoylcarnitine [mitochondria] ⇌ L-carnitine [mitochondria] + O-butanoylcarnitine [cytosol]
   Genes: SLC25A20
   Evidence: PMID 14598172, 18406340, 6361812, 8132483, 1735445, 1988962, 2351134, 2355017, 7892212

3. HMR_0162
   L-carnitine [mitochondria] + L-octanoylcarnitine [cytosol] ⇌ L-carnitine [cytosol] + L-octanoylcarnitine [mitochondria]
   Genes: SLC25A20
   Evidence: PMID 14598172, 18406340, 6361812, 8132483, 1735445, 1988962, 2351134, 2355017, 7892212

4. HMR_2596
   L-carnitine [cytosol] + O-propanoylcarnitine [mitochondria] ⇌ L-carnitine [mitochondria] + O-propanoylcarnitine [cytosol]
   Genes: SLC25A20 or SLC25A29
   Evidence: PMID 14598172, 18406340, 6361812, 8132483, 1735445, 1988962, 2351134, 2355017, 7892212

5. HMR_0163, EC 2.3.1.137
   CoA + L-octanoylcarnitine ⇌ L-carnitine + octanoyl-CoA  (mitochondria)
   Genes: CROT
   Evidence: PMID 1735445, 1988962, 2355017, 6361812, 7892212

6. HMR_2592
   L-carnitine [mitochondria] + O-acetylcarnitine [cytosol] → L-carnitine [cytosol] + O-acetylcarnitine [mitochondria]
   Genes: SLC25A20 or SLC25A29
   Evidence: PMID 14598172, 18406340, 6361812, 8132483, 1735445, 1988962, 2351134, 2355017, 7892212

7. HMR 2603
   dodecanoylcarnitine [mitochondria] + L-carnitine [cytosol] ⇌ dodecanoylcarnitine [cytosol] + L-carnitine [mitochondria]
   Genes: LOC102175191 or ENSCHIG00000004328 or SLC25A20 or SLC25A29 or LOC102183874 or SLC22A4

8. HMR_2593, EC 2.3.1.7
   CoA + O-acetylcarnitine ⇌ acetyl-CoA + L-carnitine  (mitochondria)
   Genes: CPT2 or CRAT
   Evidence: PMID 14598172, 2351134, 6361812, 8132483

9. HMR_2598, EC 2.3.1.7
   CoA + O-propanoylcarnitine ⇌ L-carnitine + propanoyl-CoA  (mitochondria)
   Genes: CPT2 or CRAT
   Evidence: PMID 12133002, 4475632, 5810070

10. HMR_2600
   L-carnitine [mitochondria] + malonyl-carnitin [cytosol] → L-carnitine [cytosol] + malonyl-carnitin [mitochondria]
   Genes: LOC102175191 or ENSCHIG00000004328 or SLC25A20 or SLC25A29 or LOC102183874 or SLC22A4
   Evidence: PMID 14598172, 18406340, 6361812, 8132483, 1735445, 1988962, 2351134, 2355017, 7892212

11. HMR_2606
   L-carnitine [cytosol] + tridecanoylcarnitine [mitochondria] ⇌ L-carnitine [mitochondria] + tridecanoylcarnitine [cytosol]
   Genes: LOC102175191 or ENSCHIG00000004328 or SLC25A20 or SLC25A29 or LOC102183874 or SLC22A4

12. HMR_2601, EC 2.3.1.7
   CoA + malonyl-carnitin ⇌ L-carnitine + malonyl-CoA  (mitochondria)
   Genes: CPT2 or CRAT
   Evidence: PMID 1735445, 1988962, 2355017, 6361812, 7892212

13. Carnitine O-Acetyltransferase, EC 2.3.1.7
   CoA + dodecanoylcarnitine ⇌ lauroyl-CoA + L-carnitine  (mitochondria)
   Genes: CPT2 or CRAT

14. HMR_2607, EC 2.3.1.7
   CoA + tridecanoylcarnitine ⇌ L-carnitine + tridecanoyl-CoA  (mitochondria)
   Genes: CPT2 or CRAT

15. HMR 2609
   L-carnitine [cytosol] + tetradecanoylcarnitine [mitochondria] ⇌ L-carnitine [mitochondria] + tetradecanoylcarnitine [cytosol]
   Genes: LOC102175191 or ENSCHIG00000004328 or SLC25A20 or SLC25A29 or LOC102183874 or SLC22A4

16. Carnitine O-Acetyltransferase, EC 2.3.1.7
   CoA + tetradecanoylcarnitine ⇌ L-carnitine + myristoyl-CoA  (mitochondria)
   Genes: CPT2 or CRAT

17. HMR_2612
   L-carnitine [cytosol] + tetradecenoylcarnitine(5) [mitochondria] ⇌ L-carnitine [mitochondria] + tetradecenoylcarnitine(5) [cytosol]
   Genes: LOC102175191 or ENSCHIG00000004328 or SLC25A20 or SLC25A29 or LOC102183874 or SLC22A4

18. Carnitine O-Acetyltransferase, EC 2.3.1.7
   (9E)-tetradecenoyl-CoA + L-carnitine ⇌ CoA + tetradecenoylcarnitine(5)  (mitochondria)
   Genes: CPT2 or CRAT

19. HMR_2616
   L-carnitine [cytosol] + tetradecenoylcarnitine(7) [mitochondria] ⇌ L-carnitine [mitochondria] + tetradecenoylcarnitine(7) [cytosol]
   Genes: LOC102175191 or ENSCHIG00000004328 or SLC25A20 or SLC25A29 or LOC102183874 or SLC22A4

20. HMR_2618, EC 2.3.1.7
   (7Z)-tetradecenoyl-CoA + L-carnitine ⇌ CoA + tetradecenoylcarnitine(7)  (mitochondria)
   Genes: CPT2 or CRAT

21. HMR 2621
   L-carnitine [cytosol] + tetradecenoylcarnitine(9) [mitochondria] ⇌ L-carnitine [mitochondria] + tetradecenoylcarnitine(9) [cytosol]
   Genes: LOC102175191 or ENSCHIG00000004328 or SLC25A20 or SLC25A29 or LOC102183874 or SLC22A4

22. Carnitine O-Acetyltransferase, EC 2.3.1.7
   5-tetradecenoyl-CoA + L-carnitine ⇌ CoA + tetradecenoylcarnitine(9)  (mitochondria)
   Genes: CPT2 or CRAT

23. HMR 2624
   L-carnitine [cytosol] + pentadecanoylcarnitine [mitochondria] ⇌ L-carnitine [mitochondria] + pentadecanoylcarnitine [cytosol]
   Genes: LOC102175191 or ENSCHIG00000004328 or SLC25A20 or SLC25A29 or LOC102183874 or SLC22A4

24. HMR_2625, EC 2.3.1.7
   CoA + pentadecanoylcarnitine ⇌ L-carnitine + pentadecanoyl-CoA  (mitochondria)
   Genes: CPT2 or CRAT

25. HMR_2629
   L-carnitine [cytosol] + L-palmitoylcarnitine [mitochondria] ⇌ L-carnitine [mitochondria] + L-palmitoylcarnitine [cytosol]
   Genes: LOC102175191 or ENSCHIG00000004328 or SLC25A20 or SLC25A29 or LOC102183874 or SLC22A4
   Evidence: PMID 14598172, 18406340, 6361812, 8132483, 1735445, 1988962, 2351134, 2355017, 7892212, 9399886

26. HMR_2630, EC 2.3.1.7
   CoA + L-palmitoylcarnitine ⇌ L-carnitine + palmitoyl-CoA  (mitochondria)
   Genes: CPT2 or CRAT
   Evidence: PMID 1735445, 1988962, 2355017, 6361812, 7892212, 7711730

27. HMR 2634
   hexadecenoylcarnitine(9) [mitochondria] + L-carnitine [cytosol] ⇌ hexadecenoylcarnitine(9) [cytosol] + L-carnitine [mitochondria]
   Genes: LOC102175191 or ENSCHIG00000004328 or SLC25A20 or SLC25A29 or LOC102183874 or SLC22A4

28. Carnitine O-Acetyltransferase, EC 2.3.1.7
   7-hexadecenoyl-CoA + L-carnitine ⇌ CoA + hexadecenoylcarnitine(9)  (mitochondria)
   Genes: CPT2 or CRAT

29. HMR_2638
   L-carnitine [cytosol] + palmitoleoyl-carnitine [mitochondria] ⇌ L-carnitine [mitochondria] + palmitoleoyl-carnitine [cytosol]
   Genes: LOC102175191 or ENSCHIG00000004328 or SLC25A20 or SLC25A29 or LOC102183874 or SLC22A4
   Evidence: PMID 14598172, 18406340, 6361812, 8132483, 1735445, 1988962, 2351134, 2355017, 7892212

30. HMR_2640, EC 2.3.1.7
   CoA + palmitoleoyl-carnitine ⇌ L-carnitine + palmitoleoyl-CoA  (mitochondria)
   Genes: CPT2 or CRAT
   Evidence: PMID 1735445, 1988962, 2355017, 6361812, 7892212

31. HMR 2644
   heptadecanoylcarnitine [mitochondria] + L-carnitine [cytosol] ⇌ heptadecanoylcarnitine [cytosol] + L-carnitine [mitochondria]
   Genes: LOC102175191 or ENSCHIG00000004328 or SLC25A20 or SLC25A29 or LOC102183874 or SLC22A4

32. HMR_2646, EC 2.3.1.7
   CoA + heptadecanoylcarnitine ⇌ heptadecanoyl-CoA + L-carnitine  (mitochondria)
   Genes: CPT2 or CRAT

33. HMR 2649
   heptadecenoylcarnitine(7) [mitochondria] + L-carnitine [cytosol] ⇌ heptadecenoylcarnitine(7) [cytosol] + L-carnitine [mitochondria]
   Genes: LOC102175191 or ENSCHIG00000004328 or SLC25A20 or SLC25A29 or LOC102183874 or SLC22A4

34. Carnitine O-Acetyltransferase, EC 2.3.1.7
   (10Z)-heptadecenoyl-CoA + L-carnitine ⇌ CoA + heptadecenoylcarnitine(7)  (mitochondria)
   Genes: CPT2 or CRAT

35. HMR 2652
   heptadecenoylcarnitine(8) [mitochondria] + L-carnitine [cytosol] ⇌ heptadecenoylcarnitine(8) [cytosol] + L-carnitine [mitochondria]
   Genes: LOC102175191 or ENSCHIG00000004328 or SLC25A20 or SLC25A29 or LOC102183874 or SLC22A4

36. Carnitine O-Acetyltransferase, EC 2.3.1.7
   9-heptadecenoyl-CoA + L-carnitine ⇌ CoA + heptadecenoylcarnitine(8)  (mitochondria)
   Genes: CPT2 or CRAT

37. HMR_2655
   L-carnitine [cytosol] + stearoylcarnitine [mitochondria] ⇌ L-carnitine [mitochondria] + stearoylcarnitine [cytosol]
   Genes: LOC102175191 or ENSCHIG00000004328 or SLC25A20 or SLC25A29 or LOC102183874 or SLC22A4

38. HMR_2656, EC 2.3.1.7
   CoA + stearoylcarnitine ⇌ L-carnitine + stearoyl-CoA  (mitochondria)
   Genes: CPT2 or CRAT

39. HMR_2658
   L-carnitine [cytosol] + octadecenoylcarnitine(5) [mitochondria] ⇌ L-carnitine [mitochondria] + octadecenoylcarnitine(5) [cytosol]
   Genes: LOC102175191 or ENSCHIG00000004328 or SLC25A20 or SLC25A29 or LOC102183874 or SLC22A4

40. Carnitine O-Acetyltransferase, EC 2.3.1.7
   (13Z)-octadecenoyl-CoA + L-carnitine ⇌ CoA + octadecenoylcarnitine(5)  (mitochondria)
   Genes: CPT2 or CRAT

41. HMR 2661
   L-carnitine [cytosol] + octadecenoylcarnitine(7) [mitochondria] ⇌ L-carnitine [mitochondria] + octadecenoylcarnitine(7) [cytosol]
   Genes: LOC102175191 or ENSCHIG00000004328 or SLC25A20 or SLC25A29 or LOC102183874 or SLC22A4

42. HMR_2662, EC 2.3.1.7
   CoA + octadecenoylcarnitine(7) ⇌ cis-vaccenoyl-CoA + L-carnitine  (mitochondria)
   Genes: CPT2 or CRAT

43. HMR_2664
   L-carnitine [cytosol] + L-oleoylcarnitine [mitochondria] ⇌ L-carnitine [mitochondria] + L-oleoylcarnitine [cytosol]
   Genes: LOC102175191 or ENSCHIG00000004328 or SLC25A20 or SLC25A29 or LOC102183874 or SLC22A4
   Evidence: PMID 14598172, 18406340, 6361812, 8132483, 1735445, 1988962, 2351134, 2355017, 7892212

44. HMR_2665, EC 2.3.1.7
   CoA + L-oleoylcarnitine ⇌ L-carnitine + oleoyl-CoA  (mitochondria)
   Genes: CPT2 or CRAT
   Evidence: PMID 1735445, 1988962, 2355017, 6361812, 7892212

45. HMR 2667
   (9E)-octadecenoylcarnitine [cytosol] + L-carnitine [mitochondria] ⇌ (9E)-octadecenoylcarnitine [mitochondria] + L-carnitine [cytosol]
   Genes: LOC102175191 or ENSCHIG00000004328 or SLC25A20 or SLC25A29 or LOC102183874 or SLC22A4

46. Carnitine O-Acetyltransferase, EC 2.3.1.7
   (9E)-octadecenoyl-CoA + L-carnitine ⇌ (9E)-octadecenoylcarnitine + CoA  (mitochondria)
   Genes: CPT2 or CRAT

47. HMR 2670
   L-carnitine [cytosol] + octadecenoylcarnitine(11) [mitochondria] ⇌ L-carnitine [mitochondria] + octadecenoylcarnitine(11) [cytosol]
   Genes: LOC102175191 or ENSCHIG00000004328 or SLC25A20 or SLC25A29 or LOC102183874 or SLC22A4

48. Carnitine O-Acetyltransferase, EC 2.3.1.7
   (7Z)-octadecenoyl-CoA + L-carnitine ⇌ CoA + octadecenoylcarnitine(11)  (mitochondria)
   Genes: CPT2 or CRAT

49. HMR 2673
   (6Z,9Z)-octadecadienoylcarnitine [cytosol] + L-carnitine [mitochondria] ⇌ (6Z,9Z)-octadecadienoylcarnitine [mitochondria] + L-carnitine [cytosol]
   Genes: LOC102175191 or ENSCHIG00000004328 or SLC25A20 or SLC25A29 or LOC102183874 or SLC22A4

50. HMR_2674, EC 2.3.1.7
   (6Z,9Z)-octadecadienoyl-CoA + L-carnitine ⇌ (6Z,9Z)-octadecadienoylcarnitine + CoA  (mitochondria)
   Genes: CPT2 or CRAT

51. HMR 2676
   L-carnitine [cytosol] + nonadecanoylcarnitine [mitochondria] ⇌ L-carnitine [mitochondria] + nonadecanoylcarnitine [cytosol]
   Genes: LOC102175191 or ENSCHIG00000004328 or SLC25A20 or SLC25A29 or LOC102183874 or SLC22A4

52. Carnitine O-Acetyltransferase, EC 2.3.1.7
   CoA + nonadecanoylcarnitine ⇌ L-carnitine + nonadecanoyl-CoA  (mitochondria)
   Genes: CPT2 or CRAT

53. HMR 2679
   eicosanoylcarnitine [mitochondria] + L-carnitine [cytosol] ⇌ eicosanoylcarnitine [cytosol] + L-carnitine [mitochondria]
   Genes: LOC102175191 or ENSCHIG00000004328 or SLC25A20 or SLC25A29 or LOC102183874 or SLC22A4

54. HMR_2680, EC 2.3.1.7
   CoA + eicosanoylcarnitine ⇌ eicosanoyl-CoA + L-carnitine  (mitochondria)
   Genes: CPT2 or CRAT

55. HMR 2682
   eicosenoylcarnitine(7) [mitochondria] + L-carnitine [cytosol] ⇌ eicosenoylcarnitine(7) [cytosol] + L-carnitine [mitochondria]
   Genes: LOC102175191 or ENSCHIG00000004328 or SLC25A20 or SLC25A29 or LOC102183874 or SLC22A4

56. Carnitine O-Acetyltransferase, EC 2.3.1.7
   (13Z)-eicosenoyl-CoA + L-carnitine ⇌ CoA + eicosenoylcarnitine(7)  (mitochondria)
   Genes: CPT2 or CRAT

57. HMR 2685
   eicosenoylcarnitine(9) [mitochondria] + L-carnitine [cytosol] ⇌ eicosenoylcarnitine(9) [cytosol] + L-carnitine [mitochondria]
   Genes: LOC102175191 or ENSCHIG00000004328 or SLC25A20 or SLC25A29 or LOC102183874 or SLC22A4

58. Carnitine O-Acetyltransferase, EC 2.3.1.7
   (11Z)-eicosenoyl-CoA + L-carnitine ⇌ CoA + eicosenoylcarnitine(9)  (mitochondria)
   Genes: CPT2 or CRAT

59. HMR 2688
   eicosenoylcarnitine(11) [mitochondria] + L-carnitine [cytosol] ⇌ eicosenoylcarnitine(11) [cytosol] + L-carnitine [mitochondria]
   Genes: LOC102175191 or ENSCHIG00000004328 or SLC25A20 or SLC25A29 or LOC102183874 or SLC22A4

60. Carnitine O-Acetyltransferase, EC 2.3.1.7
   9-eicosenoyl-CoA + L-carnitine ⇌ CoA + eicosenoylcarnitine(11)  (mitochondria)
   Genes: CPT2 or CRAT

61. HMR 2691
   (8Z,11Z)-eicosadienoylcarnitine [cytosol] + L-carnitine [mitochondria] ⇌ (8Z,11Z)-eicosadienoylcarnitine [mitochondria] + L-carnitine [cytosol]
   Genes: LOC102175191 or ENSCHIG00000004328 or SLC25A20 or SLC25A29 or LOC102183874 or SLC22A4

62. Carnitine O-Acetyltransferase, EC 2.3.1.7
   (8Z,11Z)-eicosadienoyl-CoA + L-carnitine ⇌ (8Z,11Z)-eicosadienoylcarnitine + CoA  (mitochondria)
   Genes: CPT2 or CRAT

63. HMR 2695
   (5Z,8Z,11Z)-eicosatrienoylcarnitine [cytosol] + L-carnitine [mitochondria] ⇌ (5Z,8Z,11Z)-eicosatrienoylcarnitine [mitochondria] + L-carnitine [cytosol]
   Genes: LOC102175191 or ENSCHIG00000004328 or SLC25A20 or SLC25A29 or LOC102183874 or SLC22A4

64. Carnitine O-Acetyltransferase, EC 2.3.1.7
   (5Z,8Z,11Z)-eicosatrienoyl-CoA + L-carnitine ⇌ (5Z,8Z,11Z)-eicosatrienoylcarnitine + CoA  (mitochondria)
   Genes: CPT2 or CRAT

65. HMR 2700
   heneicosanoylcarnitine [mitochondria] + L-carnitine [cytosol] ⇌ heneicosanoylcarnitine [cytosol] + L-carnitine [mitochondria]
   Genes: LOC102175191 or ENSCHIG00000004328 or SLC25A20 or SLC25A29 or LOC102183874 or SLC22A4

66. Carnitine O-Acetyltransferase, EC 2.3.1.7
   CoA + heneicosanoylcarnitine ⇌ heneicosanoyl-CoA + L-carnitine  (mitochondria)
   Genes: CPT2 or CRAT

67. HMR 2703
   docosanoylcarnitine [mitochondria] + L-carnitine [cytosol] ⇌ docosanoylcarnitine [cytosol] + L-carnitine [mitochondria]
   Genes: LOC102175191 or ENSCHIG00000004328 or SLC25A20 or SLC25A29 or LOC102183874 or SLC22A4

68. Carnitine O-Acetyltransferase, EC 2.3.1.7
   CoA + docosanoylcarnitine ⇌ docosanoyl-CoA + L-carnitine  (mitochondria)
   Genes: CPT2 or CRAT

69. HMR 2706
   docosenoylcarnitine [mitochondria] + L-carnitine [cytosol] ⇌ docosenoylcarnitine [cytosol] + L-carnitine [mitochondria]
   Genes: LOC102175191 or ENSCHIG00000004328 or SLC25A20 or SLC25A29 or LOC102183874 or SLC22A4

70. Carnitine O-Acetyltransferase, EC 2.3.1.7
   (13Z)-docosenoyl-CoA + L-carnitine ⇌ CoA + docosenoylcarnitine  (mitochondria)
   Genes: CPT2 or CRAT

71. HMR 2709
   docosenoylcarnitine(11) [mitochondria] + L-carnitine [cytosol] ⇌ docosenoylcarnitine(11) [cytosol] + L-carnitine [mitochondria]
   Genes: LOC102175191 or ENSCHIG00000004328 or SLC25A20 or SLC25A29 or LOC102183874 or SLC22A4

72. Carnitine O-Acetyltransferase, EC 2.3.1.7
   (11Z)-docosenoyl-CoA + L-carnitine ⇌ CoA + docosenoylcarnitine(11)  (mitochondria)
   Genes: CPT2 or CRAT

73. HMR 2712
   L-carnitine [cytosol] + octadecatrienoylcarnitine [mitochondria] ⇌ L-carnitine [mitochondria] + octadecatrienoylcarnitine [cytosol]
   Genes: LOC102175191 or ENSCHIG00000004328 or SLC25A20 or SLC25A29 or LOC102183874 or SLC22A4

74. Carnitine O-Acetyltransferase, EC 2.3.1.7
   CoA + octadecatrienoylcarnitine ⇌ L-carnitine + linolenoyl-CoA  (mitochondria)
   Genes: CPT2 or CRAT

75. HMR 2715
   (6Z,9Z,12Z,15Z)-octadecatetraenoylcarnitine [cytosol] + L-carnitine [mitochondria] ⇌ (6Z,9Z,12Z,15Z)-octadecatetraenoylcarnitine [mitochondria] + L-carnitine [cytosol]
   Genes: LOC102175191 or ENSCHIG00000004328 or SLC25A20 or SLC25A29 or LOC102183874 or SLC22A4

76. HMR_2716, EC 2.3.1.7
   (6Z,9Z,12Z,15Z)-octadecatetraenoyl-CoA + L-carnitine ⇌ (6Z,9Z,12Z,15Z)-octadecatetraenoylcarnitine + CoA  (mitochondria)
   Genes: CPT2 or CRAT

77. HMR 2718
   (8Z,11Z,14Z,17Z)-eicosatetraenoylcarnitine [cytosol] + L-carnitine [mitochondria] ⇌ (8Z,11Z,14Z,17Z)-eicosatetraenoylcarnitine [mitochondria] + L-carnitine [cytosol]
   Genes: LOC102175191 or ENSCHIG00000004328 or SLC25A20 or SLC25A29 or LOC102183874 or SLC22A4

78. HMR_2719, EC 2.3.1.7
   (8Z,11Z,14Z,17Z)-eicosatetraenoyl-CoA + L-carnitine ⇌ (8Z,11Z,14Z,17Z)-eicosatetraenoylcarnitine + CoA  (mitochondria)
   Genes: CPT2 or CRAT

79. HMR 2722
   (5Z,8Z,11Z,14Z,17Z)-eicosapentaenoylcarnitine [cytosol] + L-carnitine [mitochondria] ⇌ (5Z,8Z,11Z,14Z,17Z)-eicosapentaenoylcarnitine [mitochondria] + L-carnitine [cytosol]
   Genes: LOC102175191 or ENSCHIG00000004328 or SLC25A20 or SLC25A29 or LOC102183874 or SLC22A4

80. HMR_2724, EC 2.3.1.7
   (5Z,8Z,11Z,14Z,17Z)-eicosapentaenoyl-CoA + L-carnitine ⇌ (5Z,8Z,11Z,14Z,17Z)-eicosapentaenoylcarnitine + CoA  (mitochondria)
   Genes: CPT2 or CRAT

81. HMR 2727
   (7Z,10Z,13Z,16Z,19Z)-docosapentaenoylcarnitine [cytosol] + L-carnitine [mitochondria] ⇌ (7Z,10Z,13Z,16Z,19Z)-docosapentaenoylcarnitine [mitochondria] + L-carnitine [cytosol]
   Genes: LOC102175191 or ENSCHIG00000004328 or SLC25A20 or SLC25A29 or LOC102183874 or SLC22A4

82. HMR_2729, EC 2.3.1.7
   (7Z,10Z,13Z,16Z,19Z)-docosapentaenoyl-CoA + L-carnitine ⇌ (7Z,10Z,13Z,16Z,19Z)-docosapentaenoylcarnitine + CoA  (mitochondria)
   Genes: CPT2 or CRAT

83. HMR 2731
   docosahexaenoylcarnitine [mitochondria] + L-carnitine [cytosol] ⇌ docosahexaenoylcarnitine [cytosol] + L-carnitine [mitochondria]
   Genes: LOC102175191 or ENSCHIG00000004328 or SLC25A20 or SLC25A29 or LOC102183874 or SLC22A4

84. HMR_2732, EC 2.3.1.7
   (4Z,7Z,10Z,13Z,16Z,19Z)-docosahexaenoyl-CoA + L-carnitine ⇌ CoA + docosahexaenoylcarnitine  (mitochondria)
   Genes: CPT2 or CRAT

85. HMR 2734
   (11Z,14Z,17Z)-eicosatrienoylcarnitine [cytosol] + L-carnitine [mitochondria] ⇌ (11Z,14Z,17Z)-eicosatrienoylcarnitine [mitochondria] + L-carnitine [cytosol]
   Genes: LOC102175191 or ENSCHIG00000004328 or SLC25A20 or SLC25A29 or LOC102183874 or SLC22A4

86. Carnitine O-Acetyltransferase, EC 2.3.1.7
   (11Z,14Z,17Z)-eicosatrienoyl-CoA + L-carnitine ⇌ (11Z,14Z,17Z)-eicosatrienoylcarnitine + CoA  (mitochondria)
   Genes: CPT2 or CRAT

87. HMR 2737
   13,16,19-docosatrienoylcarnitine [cytosol] + L-carnitine [mitochondria] ⇌ 13,16,19-docosatrienoylcarnitine [mitochondria] + L-carnitine [cytosol]
   Genes: LOC102175191 or ENSCHIG00000004328 or SLC25A20 or SLC25A29 or LOC102183874 or SLC22A4

88. Carnitine O-Acetyltransferase, EC 2.3.1.7
   13,16,19-docosatrienoyl-CoA + L-carnitine ⇌ 13,16,19-docosatrienoylcarnitine + CoA  (mitochondria)
   Genes: CPT2 or CRAT

89. HMR 2740
   10,13,16,19-docosatetraenoylcarnitine [cytosol] + L-carnitine [mitochondria] ⇌ 10,13,16,19-docosatetraenoylcarnitine [mitochondria] + L-carnitine [cytosol]
   Genes: LOC102175191 or ENSCHIG00000004328 or SLC25A20 or SLC25A29 or LOC102183874 or SLC22A4

90. Carnitine O-Acetyltransferase, EC 2.3.1.7
   10,13,16,19-docosatetraenoyl-CoA + L-carnitine ⇌ 10,13,16,19-docosatetraenoylcarnitine + CoA  (mitochondria)
   Genes: CPT2 or CRAT

91. HMR_2744
   L-carnitine [cytosol] + linoleic-carnitine [mitochondria] ⇌ L-carnitine [mitochondria] + linoleic-carnitine [cytosol]
   Genes: LOC102175191 or ENSCHIG00000004328 or SLC25A20 or SLC25A29 or LOC102183874 or SLC22A4

92. HMR_2748
   gamma-linolenoylcarnitine [mitochondria] + L-carnitine [cytosol] ⇌ gamma-linolenoylcarnitine [cytosol] + L-carnitine [mitochondria]
   Genes: LOC102175191 or ENSCHIG00000004328 or SLC25A20 or SLC25A29 or LOC102183874 or SLC22A4

93. HMR_2750, EC 2.3.1.7
   CoA + gamma-linolenoylcarnitine ⇌ gamma-linolenoyl-CoA + L-carnitine  (mitochondria)
   Genes: CPT2 or CRAT

94. HMR 2753
   eicosatrienoylcarnitine [mitochondria] + L-carnitine [cytosol] ⇌ eicosatrienoylcarnitine [cytosol] + L-carnitine [mitochondria]
   Genes: LOC102175191 or ENSCHIG00000004328 or SLC25A20 or SLC25A29 or LOC102183874 or SLC22A4

95. HMR_2754, EC 2.3.1.7
   CoA + eicosatrienoylcarnitine ⇌ dihomo-gamma-linolenoyl-CoA + L-carnitine  (mitochondria)
   Genes: CPT2 or CRAT

96. HMR 2757
   arachidonyl-carnitine [mitochondria] + L-carnitine [cytosol] ⇌ arachidonyl-carnitine [cytosol] + L-carnitine [mitochondria]
   Genes: LOC102175191 or ENSCHIG00000004328 or SLC25A20 or SLC25A29 or LOC102183874 or SLC22A4

97. HMR_2758, EC 2.3.1.7
   arachidonyl-carnitine + CoA ⇌ arachidonyl-CoA + L-carnitine  (mitochondria)
   Genes: CPT2 or CRAT

98. HMR 2760
   L-carnitine [cytosol] + ocosatetraenoylcarnitine [mitochondria] ⇌ L-carnitine [mitochondria] + ocosatetraenoylcarnitine [cytosol]
   Genes: LOC102175191 or ENSCHIG00000004328 or SLC25A20 or SLC25A29 or LOC102183874 or SLC22A4

99. HMR_2761, EC 2.3.1.7
   (7Z,10Z,13Z,16Z)-docosatetraenoyl-CoA + L-carnitine ⇌ CoA + ocosatetraenoylcarnitine  (mitochondria)
   Genes: CPT2 or CRAT

100. HMR 2764
   (4Z,7Z,10Z,13Z,16Z)-docosapentaenoylcarnitine [cytosol] + L-carnitine [mitochondria] ⇌ (4Z,7Z,10Z,13Z,16Z)-docosapentaenoylcarnitine [mitochondria] + L-carnitine [cytosol]
   Genes: LOC102175191 or ENSCHIG00000004328 or SLC25A20 or SLC25A29 or LOC102183874 or SLC22A4

101. HMR_2766, EC 2.3.1.7
   (4Z,7Z,10Z,13Z,16Z)-docosapentaenoyl-CoA + L-carnitine ⇌ (4Z,7Z,10Z,13Z,16Z)-docosapentaenoylcarnitine + CoA  (mitochondria)
   Genes: CPT2 or CRAT

102. HMR 2769
   eicosadienoylcarnitine [mitochondria] + L-carnitine [cytosol] ⇌ eicosadienoylcarnitine [cytosol] + L-carnitine [mitochondria]
   Genes: LOC102175191 or ENSCHIG00000004328 or SLC25A20 or SLC25A29 or LOC102183874 or SLC22A4

103. Carnitine O-Acetyltransferase, EC 2.3.1.7
   (11Z,14Z)-eicosadienoyl-CoA + L-carnitine ⇌ CoA + eicosadienoylcarnitine  (mitochondria)
   Genes: CPT2 or CRAT

104. HMR 2772
   (13Z,16Z)-docosadienoylcarnitine [cytosol] + L-carnitine [mitochondria] ⇌ (13Z,16Z)-docosadienoylcarnitine [mitochondria] + L-carnitine [cytosol]
   Genes: LOC102175191 or ENSCHIG00000004328 or SLC25A20 or SLC25A29 or LOC102183874 or SLC22A4

105. Carnitine O-Acetyltransferase, EC 2.3.1.7
   (13Z,16Z)-docosadienoyl-CoA + L-carnitine ⇌ (13Z,16Z)-docosadienoylcarnitine + CoA + H+  (mitochondria)
   Genes: CPT2 or CRAT

106. HMR 2775
   10,13,16-docosatrienoylcarnitine [cytosol] + L-carnitine [mitochondria] ⇌ 10,13,16-docosatrienoylcarnitine [mitochondria] + L-carnitine [cytosol]
   Genes: LOC102175191 or ENSCHIG00000004328 or SLC25A20 or SLC25A29 or LOC102183874 or SLC22A4

107. Carnitine O-Acetyltransferase, EC 2.3.1.7
   10,13,16-docosatrienoyl-CoA + L-carnitine ⇌ 10,13,16-docosatrienoylcarnitine + CoA  (mitochondria)
   Genes: CPT2 or CRAT

108. HMR 3520
   4,8-dimethylnonanoylcarnitine [cytosol] + L-carnitine [mitochondria] ⇌ 4,8-dimethylnonanoylcarnitine [mitochondria] + L-carnitine [cytosol]

109. HMR_3519
   4(R),8-dimethyl-nonanoyl-CoA + L-carnitine ⇌ 4,8-dimethylnonanoylcarnitine + CoA  (mitochondria)

110. HMR 8418
   2,6-dimethylheptanoyl-carnitine [cytosol] + L-carnitine [mitochondria] ⇌ 2,6-dimethylheptanoyl-carnitine [mitochondria] + L-carnitine [cytosol]

111. HMR_8417
   2(S),6-dimethyl-heptanoyl-CoA + L-carnitine ⇌ 2,6-dimethylheptanoyl-carnitine + CoA  (mitochondria)

112. HMR_2745, EC 2.3.1.7
   CoA + linoleic-carnitine → L-carnitine + linoleoyl-CoA  (mitochondria)
   Genes: CPT2 or CRAT

Subsystem: Carnitine shuttle (mitochondrial)